# Cytoskeleton organisation > microtubular network > alpha-beta-Tubulin heterodimer

Organism: Oryza sativa ssp. indica
Source: MapMan bin assignment (PLAZA 5.0)

Cytoskeleton organisation > microtubular network > alpha-beta-Tubulin heterodimer > component alpha-Tubulin (3):
- OsR498G0714619100.01
- OsR498G0305466800.01
- OsR498G1119708900.01

Cytoskeleton organisation > microtubular network > alpha-beta-Tubulin heterodimer > component beta-Tubulin (8):
- OsR498G0510837700.01
- OsR498G0102167900.01
- OsR498G0100678600.01
- OsR498G0307152300.01
- OsR498G0203041500.01
- OsR498G0306725900.01
- OsR498G0613156400.01
- OsR498G0305083300.01

Identifier: 20.1.1
Parent bin: Cytoskeleton organisation > microtubular network
Child terms with annotated genes: Cytoskeleton organisation > microtubular network > alpha-beta-Tubulin heterodimer > component alpha-Tubulin (3); Cytoskeleton organisation > microtubular network > alpha-beta-Tubulin heterodimer > component beta-Tubulin (8)
